PWY-8279 in Candidatus Gallimonas gallistercoris
Subsystem of SRR22360824_bin.21 (ParkinsonLab/Chicken_microbiome), a genome-scale metabolic model of Candidatus Gallimonas gallistercoris. It holds 34 reactions and 12 genes.

reaction | equation | compartment | EC | gene rule | PMID
rxn00873_c0: Butanoate:CoA ligase (AMP-forming) | ATP + CoA + Butyrate => H+ + AMP + PPi + Butyryl-CoA | cytosol | 6.2.1.2, 6.2.1.3 | k141_203966_5464_3485 | -
rxn00947_c0: Palmitate:CoA ligase (AMP-forming) | ATP + CoA + Palmitate => H+ + AMP + PPi + Palmitoyl-CoA | cytosol | 6.2.1.2, 6.2.1.3 | k141_45573_7789_8850 | -
rxn05247_c0: FACOAL140(ISO) | ATP + CoA + fa1 => AMP + PPi + fa1coa | cytosol | 6.2.1.2, 6.2.1.3 | k141_40304_6482_5022 | -
rxn05248_c0: FACOAL150(anteiso) | ATP + CoA + fa4 => AMP + PPi + fa4coa | cytosol | 6.2.1.2, 6.2.1.3 | k141_40304_6482_5022 | -
rxn05249_c0: FACOAL150(ISO) | ATP + CoA + fa3 => AMP + PPi + fa3coa | cytosol | 6.2.1.2, 6.2.1.3 | k141_40304_6482_5022 | -
rxn05250_c0: FACOAL160(ISO) | ATP + CoA + fa6 => AMP + PPi + fa6coa | cytosol | 6.2.1.2, 6.2.1.3 | k141_40304_6482_5022 | -
rxn05251_c0: FACOAL170(anteiso) | ATP + CoA + fa12 => AMP + PPi + fa12coa | cytosol | 6.2.1.2, 6.2.1.3 | k141_40304_6482_5022 | -
rxn05252_c0: FACOAL170(ISO) | ATP + CoA + fa11 => AMP + PPi + fa11coa | cytosol | 6.2.1.2, 6.2.1.3 | k141_205537_491_1420 | -
rxn05736_c0: acyl-coenzyme A ligase | ATP + CoA + Myristic acid => H+ + AMP + PPi + Myristoyl-CoA | cytosol | 6.2.1.2, 6.2.1.3 | k141_138224_1117_2367 | -
rxn06556_c0: Dodecanoyl-[acyl-carrier-protein] hydrolase | H2O + Dodecanoyl-ACP => H+ + ddca + ACP | cytosol | 3.1.2.21 | k141_119254_16121_15462 | -
rxn09452_c0: acyl-coenzyme A ligase | ATP + CoA + ddca => H+ + AMP + PPi + Lauroyl-CoA | cytosol | 6.2.1.2, 6.2.1.3 | k141_40304_6482_5022 | -
rxn08448_c0: fatty-acid-CoA ligase (decanoate transport via vectoral Co-A coupling) | ATP [cytosol] + CoA [cytosol] + H+ [extracellular space] + Decanoate [extracellular space] => 2 H+ [cytosol] + AMP [cytosol] + PPi [cytosol] + Decanoyl-CoA [cytosol] | several | 6.2.1.2, 6.2.1.3 | k141_40304_6482_5022 | -
rxn08449_c0: fatty-acid-CoA ligase (dodecanoate transport via vectoral Co-A coupling) | ATP [cytosol] + CoA [cytosol] + H+ [extracellular space] + ddca [extracellular space] => 2 H+ [cytosol] + AMP [cytosol] + PPi [cytosol] + Lauroyl-CoA [cytosol] | several | 6.2.1.2, 6.2.1.3 | k141_40304_6482_5022 | -
rxn08450_c0: fatty-acid-CoA ligase (tetradecanoate transport via vectoral Co-A coupling) | ATP [cytosol] + CoA [cytosol] + H+ [extracellular space] + Myristic acid [extracellular space] => 2 H+ [cytosol] + AMP [cytosol] + PPi [cytosol] + Myristoyl-CoA [cytosol] | several | 6.2.1.2, 6.2.1.3 | k141_40304_6482_5022 | -
rxn08451_c0: fatty-acid-CoA ligase (tetradecenoate transport via vectoral Co-A coupling) | ATP [cytosol] + CoA [cytosol] + H+ [extracellular space] + tetradecenoate [extracellular space] => H+ [cytosol] + AMP [cytosol] + PPi [cytosol] + Tetradecenoyl-CoA [cytosol] | several | 6.2.1.2, 6.2.1.3 | k141_40304_6482_5022 | -
rxn08452_c0: fatty-acid-CoA ligase (hexadecanoate transport via vectoral Co-A coupling) | ATP [cytosol] + CoA [cytosol] + H+ [extracellular space] + Palmitate [extracellular space] => 2 H+ [cytosol] + AMP [cytosol] + PPi [cytosol] + Palmitoyl-CoA [cytosol] | several | 6.2.1.2, 6.2.1.3 | k141_40304_6482_5022 | -
rxn08453_c0: fatty-acid-CoA ligase (hexadecenoate transport via vectoral Co-A coupling) | ATP [cytosol] + CoA [cytosol] + H+ [extracellular space] + hexadecenoate [extracellular space] => H+ [cytosol] + AMP [cytosol] + PPi [cytosol] + Hexadecenoyl-CoA [cytosol] | several | 6.2.1.2, 6.2.1.3 | k141_40304_6482_5022 | -
rxn08454_c0: fatty-acid-CoA ligase (octadecanoate transport via vectoral Co-A coupling) | ATP [cytosol] + CoA [cytosol] + H+ [extracellular space] + ocdca [extracellular space] => 2 H+ [cytosol] + AMP [cytosol] + PPi [cytosol] + strcoa [cytosol] | several | 6.2.1.2, 6.2.1.3 | k141_40304_6482_5022 | -
rxn08455_c0: fatty-acid-CoA ligase (octadecenoate transport via vectoral Co-A coupling) | ATP [cytosol] + CoA [cytosol] + H+ [extracellular space] + octadecenoate [extracellular space] => H+ [cytosol] + AMP [cytosol] + PPi [cytosol] + Octadecenoyl-CoA [cytosol] | several | 6.2.1.2, 6.2.1.3 | k141_40304_6482_5022 | -
rxn08456_c0: fatty-acid-CoA ligase (hexanoate transport via vectoral Co-A coupling) | ATP [cytosol] + CoA [cytosol] + H+ [extracellular space] + Hexanoate [extracellular space] => 2 H+ [cytosol] + AMP [cytosol] + PPi [cytosol] + Hexanoyl-CoA [cytosol] | several | 6.2.1.2, 6.2.1.3 | k141_40304_6482_5022 | -
rxn08457_c0: fatty-acid-CoA ligase (octanoate transport via vectoral Co-A coupling) | ATP [cytosol] + CoA [cytosol] + H+ [extracellular space] + octanoate [extracellular space] => 2 H+ [cytosol] + AMP [cytosol] + PPi [cytosol] + Octanoyl-CoA [cytosol] | several | 6.2.1.2, 6.2.1.3 | k141_155902_8172_6592 | -
rxn09444_c0: octanoyl-CoA ligase | ATP + CoA + octanoate => H+ + AMP + PPi + Octanoyl-CoA | cytosol | 6.2.1.2, 6.2.1.3 | k141_40304_6482_5022 | -
rxn09447_c0: fatty-acid--CoA ligase (octadecynoate) | ATP + CoA + octadecynoate => AMP + PPi + Octadecynoyl-CoA | cytosol | 6.2.1.2, 6.2.1.3 | k141_40304_6482_5022 | -
rxn09449_c0: acyl-coenzyme A ligase | ATP + CoA + ocdca => H+ + AMP + PPi + strcoa | cytosol | 6.2.1.2, 6.2.1.3 | k141_40304_6482_5022 | -
rxn09453_c0: fatty-acid--CoA ligase (decanoate), peroxisomal | ATP + CoA + Decanoate => H+ + AMP + PPi + Decanoyl-CoA | cytosol | 6.2.1.2, 6.2.1.3 | k141_103010_10220_9294 or k141_138224_5198_6034 | -
rxn10019_c0: fatty-acid--CoA ligase (Iso-C16:1) | ATP + CoA + Fatty acid (Iso-C16:1) <=> H+ + AMP + PPi + Iso-C16:1 CoA | cytosol | 6.2.1.2, 6.2.1.3 | k141_40304_6482_5022 | -
rxn10020_c0: fatty-acid--CoA ligase (anteiso-C17:1) | ATP + CoA + Fatty acid (Anteiso-C17:1) <=> H+ + AMP + PPi + Anteiso-C17:1 CoA | cytosol | 6.2.1.2, 6.2.1.3 | k141_40304_6482_5022 | -
rxn10021_c0: fatty-acid--CoA ligase (Iso-C17:1) | ATP + CoA + Fatty acid (Iso-C17:1) <=> H+ + AMP + PPi + Iso-C17:1 CoA | cytosol | 6.2.1.2, 6.2.1.3 | k141_9748_682_1113 | -
rxn10404_c0: fatty-acid--CoA ligase (Iso-C14:0) | ATP + CoA + fa1 => AMP + PPi + Iso-C14:0 CoA | cytosol | 6.2.1.2, 6.2.1.3 | k141_40304_6482_5022 | -
rxn10405_c0: fatty-acid--CoA ligase (anteiso-C15:0) | ATP + CoA + fa4 => AMP + PPi + Anteiso-C15:0 CoA | cytosol | 6.2.1.2, 6.2.1.3 | k141_40304_6482_5022 | -
rxn10406_c0: fatty-acid--CoA ligase (Iso-C15:0) | ATP + CoA + fa3 => AMP + PPi + Iso-C15:0 CoA | cytosol | 6.2.1.2, 6.2.1.3 | k141_40304_6482_5022 | -
rxn10407_c0: fatty-acid--CoA ligase (Iso-C16:0) | ATP + CoA + fa6 => AMP + PPi + Iso-C16:0 CoA | cytosol | 6.2.1.2, 6.2.1.3 | k141_40304_6482_5022 | -
rxn10409_c0: fatty-acid--CoA ligase (Iso-C17:0) | ATP + CoA + fa11 => AMP + PPi + Iso-C17:0 CoA | cytosol | 6.2.1.2, 6.2.1.3 | k141_199738_2130_1 or k141_69913_3512_1707 | -
rxn12282_c0: acyl coa transferase (c18:1(c9)) | ATP + CoA + Oleate => H+ + AMP + PPi + cis-octadec-9-enoyl-coa | cytosol | 6.2.1.2, 6.2.1.3 | k141_155902_8172_6592 | -

Genes: k141_203966_5464_3485, k141_45573_7789_8850, k141_40304_6482_5022, k141_205537_491_1420, k141_138224_1117_2367, k141_119254_16121_15462, k141_155902_8172_6592, k141_103010_10220_9294, k141_138224_5198_6034, k141_9748_682_1113, k141_199738_2130_1, k141_69913_3512_1707